Pathway: SNARE interactions in vesicular transport - Cryptococcus deneoformans JEC21
KEGG pathway cne04130
Organism: Cryptococcus deneoformans JEC21 (Eukaryotes > Fungi > Basidiomycetes > Tremellomycetes)
Projected from a reference pathway through KEGG orthologs, so not all of it need apply to this organism.
Class: Genetic Information Processing > Folding, sorting and degradation

Interactions and regulation (reference wiring, genes placed by orthology)
CNH03510 [VAMP4] activates CNH02560 [STX1B_2_3].
CNH03510 [VAMP4] activates the complex of CNL06560 [STX16] + CND01580 [STX6] + CNG02710 [VTI1].
CNK00970 [YKT6] activates the complex of CNG02710 [VTI1] + CNI04090 [STX8]/CNK01640 [VAM7].
CNC06320 [BET1]/CNJ00475 [BET1] activates the complex of CND03150 [SEC22] + CNA02950 [GOSR2] + CNJ03350 [STX5].
CND03150 [SEC22] activates the complex of CNE04010 [SEC20] + CNF01710 [STX18].

Genes
CNH02560: syntaxin, putative [K08486]
CNL06560: t-SNARE, putative [K08489]
CNJ03350: integral membrane protein sed5, putative [K08490]
CNF01710: conserved hypothetical protein [K08492]
CNG02710: hypothetical protein [K08493]
CNG02880: 28 kda golgi snare protein, putative [K08495]
CNA02950: hypothetical protein [K08496]
CNE04010: hypothetical protein [K08497]
CND01580: hypothetical protein [K08498]
CNI04090: SNAP receptor, putative [K08501]
CNK01640: conserved hypothetical protein [K08502]
CNC06320: BET1 protein, putative [K08504]
CNJ00475: hypothetical protein [K08504]
CNH03510: v-SNARE, putative [K08513]
CNA02090: vesicle-associated membrane protein 712, putative [K08515]
CNK00970: conserved hypothetical protein [K08516]
CND03150: hypothetical protein [K08517]
